Glycolysis in Thermotomaculum hydrothermale AC55

Genome GCF_016592575.1 (Acidobacteriota); 10 of 18 orthologous groups present.

- Pgi, Glucose-6-phosphate isomerase (COG0166; EC 5.3.1.9): TTHT_RS02315 (WP_201328430.1, 417 aa)
- PfkA, 6-phosphofructokinase, ATP- or PPi-dependent (COG0205; EC 2.7.1.11;EC 2.7.1.90): TTHT_RS03235 (WP_201328606.1, 367 aa)
- RbsK, 6-phosphofructokinase, ribokinase family (COG0524; EC 2.7.1.11): TTHT_RS10270 (WP_201327892.1, 299 aa)
- FbaB, Fructose bisphosphate aldolase, class IA (COG1830; EC 4.1.2.13): TTHT_RS10730 (WP_201327980.1, 352 aa)
- TpiA, Triosephosphate isomerase (COG0149; EC 5.3.1.1): TTHT_RS07130 (WP_201327283.1, 253 aa)
- GapA, Glyceraldehyde-3-phosphate dehydrogenase (COG0057; EC 1.2.1.12): TTHT_RS07140 (WP_201327285.1, 335 aa)
- Pgk, 3-phosphoglycerate kinase (COG0126; EC 2.7.2.3): TTHT_RS07135 (WP_201327284.1, 394 aa)
- GpmI, Phosphoglycerate mutase, BPG-independent (COG0696; EC 5.4.2.12): TTHT_RS06440 (WP_201327157.1, 505 aa), TTHT_RS06450 (WP_269089409.1, 125 aa)
- Eno, Enolase (COG0148; EC 4.2.1.11): TTHT_RS04500 (WP_201328845.1, 427 aa)
- PykF, Pyruvate kinase (COG0469; EC 2.7.1.40): TTHT_RS04790 (WP_201328899.1, 471 aa)
Not found in this genome: Glk (COG0837), Hxk (COG5026), OxdD (COG2140), Pfk2 (COG4809), Fba (COG0191), Fba1 (COG3588), GpmA (COG0588), ApgM (COG3635)
